Organism: Microbacterium immunditiarum. Proteins placed by automatic annotation (unreviewed entries).

Sub-pathway: dUMP from dCTP
Step 1 of 1: dCTP deaminase (dUMP-forming) (EC 3.5.4.30). Genes: dcd (BJ991_000424, A0A7Y9KIA4)
  dCTP + 2 H2O = dUMP + NH4(+) + diphosphate [RHEA:19205]

Sub-pathway: dUMP from dCTP (dUTP route)
Step 2 of 2: dUTP diphosphatase (EC 3.6.1.23). Genes: dut (BJ991_002483, A0A7Y9KK49)
  dUTP + H2O = dUMP + diphosphate + H(+) [RHEA:10248]

Pathway: dUMP biosynthesis (pyrimidine metabolism) in Microbacterium immunditiarum.
